Pathway: Valine, leucine and isoleucine biosynthesis - Brucepastera parasyntrophica
KEGG pathway bpaa00290
Organism: Brucepastera parasyntrophica (Prokaryotes > Bacteria > Spirochaetota > Brucepastera)
Genes are placed on KEGG's reference pathway by orthology. The organism may not use every step.
Class: Metabolism > Amino acid metabolism

Leucine biosynthesis, 2-oxoisovalerate => 2-oxoisocaproate (module M00432, complete in this genome):
1. 3-Methyl-2-oxobutanoic acid + Acetyl-CoA => alpha-Isopropylmalate. alpha-Isopropylmalate + CoA <=> Acetyl-CoA + 3-Methyl-2-oxobutanoic acid + H2O (R01213, EC 2.3.3.13). Catalysed by 2-isopropylmalate synthase: K7I13_14550, cimA (K7I13_14555).
2. alpha-Isopropylmalate <=> (2R,3S)-3-Isopropylmalate. alpha-Isopropylmalate <=> 2-Isopropylmaleate + H2O (R03968, EC 4.2.1.33). Catalysed by 3-isopropylmalate/(R)-2-methylmalate dehydratase large subunit: leuC (K7I13_14560); 3-isopropylmalate/(R)-2-methylmalate dehydratase small subunit: leuD (K7I13_14565). Then: (2R,3S)-3-Isopropylmalate <=> 2-Isopropylmaleate + H2O (R04001, EC 4.2.1.33). Catalysed by 3-isopropylmalate/(R)-2-methylmalate dehydratase large subunit: leuC; 3-isopropylmalate/(R)-2-methylmalate dehydratase small subunit: leuD.
3. (2R,3S)-3-Isopropylmalate => 4-Methyl-2-oxopentanoate. (2R,3S)-3-Isopropylmalate + NAD+ <=> (2S)-2-Isopropyl-3-oxosuccinate + NADH + H+ (R04426, EC 1.1.1.85). Catalysed by 3-isopropylmalate dehydrogenase: leuB (K7I13_14570). Then: 4-Methyl-2-oxopentanoate + CO2 <=> (2S)-2-Isopropyl-3-oxosuccinate (R01652). Non-enzymatic.

Valine/isoleucine biosynthesis, pyruvate => valine / 2-oxobutanoate => isoleucine (module M00019, partly present):
1. Pyruvate => (S)-2-Acetolactate. (S)-2-Acetolactate + CO2 <=> 2 Pyruvate (R00226, EC 2.2.1.6). Catalysed by acetolactate synthase I/II/III large subunit: ilvB (K7I13_14585), K7I13_04620; acetolactate synthase I/III small subunit: ilvN (K7I13_14660).
2. (S)-2-Acetolactate <=> 3-Hydroxy-3-methyl-2-oxobutanoic acid (R05071, EC 1.1.1.86). Catalysed by ketol-acid reductoisomerase: ilvC (K7I13_08180).
3. 3-Hydroxy-3-methyl-2-oxobutanoic acid <=> (R)-2,3-Dihydroxy-3-methylbutanoate. (R)-2,3-Dihydroxy-3-methylbutanoate + NADP+ <=> 3-Hydroxy-3-methyl-2-oxobutanoic acid + NADPH + H+ (R04440, EC 1.1.1.86). Catalysed by ketol-acid reductoisomerase: ilvC.
- Alternative to steps 2-3: (S)-2-Acetolactate => (R)-2,3-Dihydroxy-3-methylbutanoate. (R)-2,3-Dihydroxy-3-methylbutanoate + NADP+ <=> (S)-2-Acetolactate + NADPH + H+ (R04439, EC 1.1.1.86). Catalysed by ketol-acid reductoisomerase: ilvC.
4. (R)-2,3-Dihydroxy-3-methylbutanoate => 3-Methyl-2-oxobutanoic acid. (R)-2,3-Dihydroxy-3-methylbutanoate <=> 3-Methyl-2-oxobutanoic acid + H2O (R04441, EC 4.2.1.9). Catalysed by dihydroxy-acid dehydratase: ilvD (K7I13_14580).
5. 3-Methyl-2-oxobutanoic acid => L-Valine. Reaction R01214. No gene is listed for this step.
6. New starting compound: 2-Oxobutanoate => (S)-2-Aceto-2-hydroxybutanoate. Pyruvate + 2-Oxobutanoate <=> (S)-2-Aceto-2-hydroxybutanoate + CO2 (R08648, EC 2.2.1.6). Catalysed by acetolactate synthase I/II/III large subunit: ilvB, K7I13_04620; acetolactate synthase I/III small subunit: ilvN.
7. (S)-2-Aceto-2-hydroxybutanoate <=> (R)-3-Hydroxy-3-methyl-2-oxopentanoate (R05069, EC 1.1.1.86). Catalysed by ketol-acid reductoisomerase: ilvC.
8. (R)-3-Hydroxy-3-methyl-2-oxopentanoate <=> (R)-2,3-Dihydroxy-3-methylpentanoate. (R)-2,3-Dihydroxy-3-methylpentanoate + NADP+ <=> (R)-3-Hydroxy-3-methyl-2-oxopentanoate + NADPH + H+ (R05068, EC 1.1.1.86). Catalysed by ketol-acid reductoisomerase: ilvC.
9. (R)-2,3-Dihydroxy-3-methylpentanoate => (S)-3-Methyl-2-oxopentanoic acid. (R)-2,3-Dihydroxy-3-methylpentanoate <=> (S)-3-Methyl-2-oxopentanoic acid + H2O (R05070, EC 4.2.1.9). Catalysed by dihydroxy-acid dehydratase: ilvD.
10. (S)-3-Methyl-2-oxopentanoic acid => L-Isoleucine. Reaction R02199. No gene is listed for this step.

Isoleucine biosynthesis, pyruvate => 2-oxobutanoate (module M00535, partly present):
1. Pyruvate => (R)-2-Methylmalate. Reaction R07399. No gene is listed for this step.
2. (R)-2-Methylmalate => 2-Methylmaleate. (R)-2-Methylmalate <=> 2-Methylmaleate + H2O (R03896, EC 4.2.1.35). Catalysed by 3-isopropylmalate/(R)-2-methylmalate dehydratase large subunit: leuC; 3-isopropylmalate/(R)-2-methylmalate dehydratase small subunit: leuD.
3. 2-Methylmaleate => D-erythro-3-Methylmalate. 2-Methylmaleate + H2O <=> D-erythro-3-Methylmalate (R03898, EC 4.2.1.35). Catalysed by 3-isopropylmalate/(R)-2-methylmalate dehydratase large subunit: leuC; 3-isopropylmalate/(R)-2-methylmalate dehydratase small subunit: leuD.
4. D-erythro-3-Methylmalate => 2-Oxobutanoate. 2-Oxobutanoate + CO2 + NADH + H+ <=> D-erythro-3-Methylmalate + NAD+ (R00994, EC 1.1.1.85). Catalysed by 3-isopropylmalate dehydrogenase: leuB.

Modules complete in this genome:
- Leucine biosynthesis, 2-oxoisovalerate => 2-oxoisocaproate (M00432)
